Regulon: Traes_3DL_2C29058E6 targets (part 1 of 4)
Species: Triticum aestivum
Database: PlantRegMap

Genes with the motif in their promoter (4368):
EPlTAEG00000000008, EPlTAEG00000000040, EPlTAEG00000000059, EPlTAEG00000000063, EPlTAEG00000000085, EPlTAEG00000000183, EPlTAEG00000000185, EPlTAEG00000000211, EPlTAEG00000000265, EPlTAEG00000000275, EPlTAEG00000000281, EPlTAEG00000000303, EPlTAEG00000000319, EPlTAEG00000000331, EPlTAEG00000000353, EPlTAEG00000000369, EPlTAEG00000000380, EPlTAEG00000000382, EPlTAEG00000000427, EPlTAEG00000000434, EPlTAEG00000000480, EPlTAEG00000000511, EPlTAEG00000000529, EPlTAEG00000000580, EPlTAEG00000000641,
EPlTAEG00000000649, EPlTAEG00000000689, EPlTAEG00000000696, EPlTAEG00000000743, EPlTAEG00000000751, EPlTAEG00000000759, EPlTAEG00000000766, EPlTAEG00000000774, EPlTAEG00000000779, EPlTAEG00000000781, EPlTAEG00000000796, EPlTAEG00000000801, EPlTAEG00000000807, EPlTAEG00000000855, EPlTAEG00000000907, EPlTAEG00000000912, EPlTAEG00000000922, EPlTAEG00000000927, EPlTAEG00000000929, EPlTAEG00000000933, EPlTAEG00000000942, EPlTAEG00000000959, EPlTAEG00000000966, EPlTAEG00000000969, EPlTAEG00000000971,
EPlTAEG00000000986, EPlTAEG00000001017, EPlTAEG00000001032, EPlTAEG00000001041, EPlTAEG00000001061, EPlTAEG00000001071, EPlTAEG00000001073, EPlTAEG00000001093, EPlTAEG00000001129, EPlTAEG00000001148, EPlTAEG00000001176, EPlTAEG00000001220, EPlTAEG00000001227, EPlTAEG00000001237, EPlTAEG00000001277, EPlTAEG00000001283, EPlTAEG00000001300, EPlTAEG00000001308, EPlTAEG00000001317, EPlTAEG00000001338, EPlTAEG00000001343, EPlTAEG00000001388, EPlTAEG00000001390, EPlTAEG00000001391, EPlTAEG00000001409,
EPlTAEG00000001430, EPlTAEG00000001437, EPlTAEG00000001442, EPlTAEG00000001448, EPlTAEG00000001468, EPlTAEG00000001472, EPlTAEG00000001481, EPlTAEG00000001489, EPlTAEG00000001512, EPlTAEG00000001575, EPlTAEG00000001638, EPlTAEG00000001721, EPlTAEG00000001742, EPlTAEG00000001756, EPlTAEG00000001795, EPlTAEG00000001826, EPlTAEG00000001842, EPlTAEG00000001859, EPlTAEG00000001964, EPlTAEG00000001994, EPlTAEG00000002037, EPlTAEG00000002040, EPlTAEG00000002083, EPlTAEG00000002084, EPlTAEG00000002086,
EPlTAEG00000002092, EPlTAEG00000002107, EPlTAEG00000002153, EPlTAEG00000002154, EPlTAEG00000002183, EPlTAEG00000002210, EPlTAEG00000002213, EPlTAEG00000002242, EPlTAEG00000002263, EPlTAEG00000002288, EPlTAEG00000002318, EPlTAEG00000002338, EPlTAEG00000002413, EPlTAEG00000002415, EPlTAEG00000002453, EPlTAEG00000002491, EPlTAEG00000002510, EPlTAEG00000002522, EPlTAEG00000002537, EPlTAEG00000002538, EPlTAEG00000002540, EPlTAEG00000002564, EPlTAEG00000002606, EPlTAEG00000002621, EPlTAEG00000002660,
EPlTAEG00000002685, EPlTAEG00000002692, EPlTAEG00000002700, EPlTAEG00000002701, EPlTAEG00000002702, EPlTAEG00000002729, EPlTAEG00000002758, EPlTAEG00000002802, EPlTAEG00000002829, EPlTAEG00000002867, EPlTAEG00000002868, EPlTAEG00000002871, EPlTAEG00000002878, EPlTAEG00000002907, EPlTAEG00000002964, EPlTAEG00000002970, EPlTAEG00000002982, EPlTAEG00000002985, EPlTAEG00000002987, EPlTAEG00000003003, EPlTAEG00000003070, EPlTAEG00000003081, EPlTAEG00000003091, EPlTAEG00000003110, EPlTAEG00000003146,
EPlTAEG00000003166, EPlTAEG00000003174, EPlTAEG00000003193, EPlTAEG00000003195, EPlTAEG00000003268, EPlTAEG00000003278, EPlTAEG00000003296, EPlTAEG00000003311, EPlTAEG00000003335, EPlTAEG00000003363, EPlTAEG00000003377, EPlTAEG00000003407, EPlTAEG00000003438, EPlTAEG00000003479, EPlTAEG00000003499, EPlTAEG00000003511, EPlTAEG00000003591, EPlTAEG00000003619, EPlTAEG00000003626, EPlTAEG00000003693, EPlTAEG00000003708, EPlTAEG00000003735, EPlTAEG00000003774, EPlTAEG00000003809, EPlTAEG00000003835,
EPlTAEG00000003866, EPlTAEG00000003867, EPlTAEG00000003885, EPlTAEG00000003922, EPlTAEG00000003947, EPlTAEG00000003981, EPlTAEG00000003986, EPlTAEG00000003988, EPlTAEG00000003991, EPlTAEG00000003995, EPlTAEG00000004003, EPlTAEG00000004041, EPlTAEG00000004103, EPlTAEG00000004130, EPlTAEG00000004133, EPlTAEG00000004139, EPlTAEG00000004142, EPlTAEG00000004262, EPlTAEG00000004275, EPlTAEG00000004296, EPlTAEG00000004322, EPlTAEG00000004325, EPlTAEG00000004329, EPlTAEG00000004330, EPlTAEG00000004341,
EPlTAEG00000004399, EPlTAEG00000004400, EPlTAEG00000004410, EPlTAEG00000004426, EPlTAEG00000004446, EPlTAEG00000004455, EPlTAEG00000004487, EPlTAEG00000004489, EPlTAEG00000004498, EPlTAEG00000004514, EPlTAEG00000004552, EPlTAEG00000004582, EPlTAEG00000004591, EPlTAEG00000004606, EPlTAEG00000004619, EPlTAEG00000004645, EPlTAEG00000004652, EPlTAEG00000004710, EPlTAEG00000004715, EPlTAEG00000004717, EPlTAEG00000004783, EPlTAEG00000004803, EPlTAEG00000004902, EPlTAEG00000004919, EPlTAEG00000004938,
EPlTAEG00000004951, EPlTAEG00000005039, EPlTAEG00000005070, EPlTAEG00000005077, EPlTAEG00000005122, EPlTAEG00000005131, EPlTAEG00000005139, EPlTAEG00000005159, EPlTAEG00000005167, EPlTAEG00000005168, EPlTAEG00000005209, EPlTAEG00000005225, EPlTAEG00000005261, EPlTAEG00000005266, EPlTAEG00000005273, EPlTAEG00000005288, EPlTAEG00000005293, EPlTAEG00000005336, EPlTAEG00000005349, EPlTAEG00000005389, EPlTAEG00000005396, EPlTAEG00000005414, EPlTAEG00000005480, EPlTAEG00000005522, EPlTAEG00000005531,
EPlTAEG00000005548, EPlTAEG00000005557, EPlTAEG00000005558, EPlTAEG00000005560, EPlTAEG00000005583, EPlTAEG00000005590, EPlTAEG00000005593, EPlTAEG00000005634, EPlTAEG00000005686, EPlTAEG00000005691, EPlTAEG00000005745, EPlTAEG00000005759, EPlTAEG00000005830, EPlTAEG00000005833, EPlTAEG00000005902, EPlTAEG00000005904, EPlTAEG00000005934, EPlTAEG00000005963, EPlTAEG00000005973, EPlTAEG00000005990, EPlTAEG00000006000, EPlTAEG00000006004, EPlTAEG00000006043, EPlTAEG00000006101, EPlTAEG00000006117,
EPlTAEG00000006133, EPlTAEG00000006137, EPlTAEG00000006142, EPlTAEG00000006181, EPlTAEG00000006200, EPlTAEG00000006201, EPlTAEG00000006239, EPlTAEG00000006257, EPlTAEG00000006293, EPlTAEG00000006296, EPlTAEG00000006299, EPlTAEG00000006313, EPlTAEG00000006323, EPlTAEG00000006360, EPlTAEG00000006386, EPlTAEG00000006392, EPlTAEG00000006473, EPlTAEG00000006484, EPlTAEG00000006583, EPlTAEG00000006621, EPlTAEG00000006628, EPlTAEG00000006631, EPlTAEG00000006652, EPlTAEG00000006679, EPlTAEG00000006698,
EPlTAEG00000006706, EPlTAEG00000006717, EPlTAEG00000006719, EPlTAEG00000006733, EPlTAEG00000006816, EPlTAEG00000006821, EPlTAEG00000006822, EPlTAEG00000006824, EPlTAEG00000006835, EPlTAEG00000006843, EPlTAEG00000006904, EPlTAEG00000006908, EPlTAEG00000006948, EPlTAEG00000006964, EPlTAEG00000006970, EPlTAEG00000006994, EPlTAEG00000007014, EPlTAEG00000007028, EPlTAEG00000007030, EPlTAEG00000007031, EPlTAEG00000007038, EPlTAEG00000007046, EPlTAEG00000007067, EPlTAEG00000007072, EPlTAEG00000007076,
EPlTAEG00000007081, EPlTAEG00000007092, EPlTAEG00000007157, EPlTAEG00000007187, EPlTAEG00000007199, EPlTAEG00000007234, EPlTAEG00000007266, EPlTAEG00000007297, EPlTAEG00000007299, EPlTAEG00000007303, EPlTAEG00000007332, EPlTAEG00000007335, EPlTAEG00000007358, EPlTAEG00000007361, EPlTAEG00000007362, EPlTAEG00000007367, EPlTAEG00000007371, EPlTAEG00000007384, EPlTAEG00000007432, EPlTAEG00000007444, EPlTAEG00000007461, EPlTAEG00000007467, EPlTAEG00000007475, EPlTAEG00000007547, EPlTAEG00000007583,
EPlTAEG00000007592, EPlTAEG00000007594, EPlTAEG00000007608, EPlTAEG00000007610, EPlTAEG00000007614, EPlTAEG00000007647, EPlTAEG00000007649, EPlTAEG00000007674, EPlTAEG00000007684, EPlTAEG00000007687, EPlTAEG00000007708, EPlTAEG00000007715, EPlTAEG00000007729, EPlTAEG00000007751, EPlTAEG00000007781, EPlTAEG00000007798, EPlTAEG00000007813, EPlTAEG00000007870, EPlTAEG00000007895, EPlTAEG00000007907, EPlTAEG00000007908, EPlTAEG00000007915, EPlTAEG00000007945, EPlTAEG00000007971, EPlTAEG00000007978,
EPlTAEG00000007987, EPlTAEG00000008001, EPlTAEG00000008034, EPlTAEG00000008046, EPlTAEG00000008068, EPlTAEG00000008126, EPlTAEG00000008129, EPlTAEG00000008162, EPlTAEG00000008174, EPlTAEG00000008186, EPlTAEG00000008187, EPlTAEG00000008197, EPlTAEG00000008206, EPlTAEG00000008209, EPlTAEG00000008222, EPlTAEG00000008227, EPlTAEG00000008262, EPlTAEG00000008264, EPlTAEG00000008298, EPlTAEG00000008326, EPlTAEG00000008337, EPlTAEG00000008405, EPlTAEG00000008414, EPlTAEG00000008436, EPlTAEG00000008446,
EPlTAEG00000008466, EPlTAEG00000008469, EPlTAEG00000008547, EPlTAEG00000008557, EPlTAEG00000008558, EPlTAEG00000008567, EPlTAEG00000008671, EPlTAEG00000008675, EPlTAEG00000008676, EPlTAEG00000008688, EPlTAEG00000008708, EPlTAEG00000008729, EPlTAEG00000008775, EPlTAEG00000008785, EPlTAEG00000008786, EPlTAEG00000008800, EPlTAEG00000008819, EPlTAEG00000008848, EPlTAEG00000008862, EPlTAEG00000008879, EPlTAEG00000008900, EPlTAEG00000008908, EPlTAEG00000008934, EPlTAEG00000008943, EPlTAEG00000008944,
EPlTAEG00000008976, EPlTAEG00000008993, EPlTAEG00000008999, EPlTAEG00000009004, EPlTAEG00000009010, EPlTAEG00000009025, EPlTAEG00000009129, EPlTAEG00000009142, EPlTAEG00000009150, EPlTAEG00000009180, EPlTAEG00000009183, EPlTAEG00000009220, EPlTAEG00000009239, EPlTAEG00000009271, EPlTAEG00000009273, EPlTAEG00000009287, EPlTAEG00000009347, EPlTAEG00000009355, EPlTAEG00000009379, EPlTAEG00000009392, EPlTAEG00000009395, EPlTAEG00000009402, EPlTAEG00000009414, EPlTAEG00000009444, EPlTAEG00000009506,
EPlTAEG00000009547, EPlTAEG00000009576, EPlTAEG00000009663, EPlTAEG00000009702, EPlTAEG00000009722, EPlTAEG00000009728, EPlTAEG00000010069, TRAES3BF000400020CFD_g, TRAES3BF000400070CFD_g, TRAES3BF000600010CFD_NCG, TRAES3BF001100020CFD_g, TRAES3BF001200010CFD_g, TRAES3BF001200030CFD_g, TRAES3BF002000010CFD_TG, TRAES3BF002000020CFD_TG, TRAES3BF002300110CFD_g, TRAES3BF002300140CFD_g, TRAES3BF002300150CFD_g, TRAES3BF002700040CFD_g, TRAES3BF002800010CFD_g, TRAES3BF003000030CFD_g, TRAES3BF003100090CFD_g, TRAES3BF005300040CFD_g, TRAES3BF007000010CFD_g, TRAES3BF007300120CFD_g,
TRAES3BF007300580CFD_g, TRAES3BF008300080CFD_g, TRAES3BF008400030CFD_g, TRAES3BF008800180CFD_g, TRAES3BF009400010CFD_g, TRAES3BF010100040CFD_g, TRAES3BF010400210CFD_g, TRAES3BF010400520CFD_g, TRAES3BF010600180CFD_g, TRAES3BF010700010CFD_g, TRAES3BF011400010CFD_TG, TRAES3BF011700010CFD_g, TRAES3BF012400020CFD_g, TRAES3BF012400040CFD_g, TRAES3BF012800100CFD_g, TRAES3BF013000040CFD_g, TRAES3BF013700070CFD_g, TRAES3BF014100060CFD_g, TRAES3BF016800110CFD_g, TRAES3BF017000020CFD_g, TRAES3BF018900030CFD_g, TRAES3BF019000160CFD_g, TRAES3BF019300170CFD_g, TRAES3BF019900030CFD_g, TRAES3BF020100120CFD_g,
TRAES3BF020200010CFD_NCG, TRAES3BF021000040CFD_g, TRAES3BF021600160CFD_g, TRAES3BF021600190CFD_g, TRAES3BF022100010CFD_g, TRAES3BF022100020CFD_g, TRAES3BF024200040CFD_g, TRAES3BF024300010CFD_g, TRAES3BF024300010CFD_NCG, TRAES3BF024300050CFD_g, TRAES3BF024300110CFD_g, TRAES3BF024300200CFD_g, TRAES3BF024700140CFD_g, TRAES3BF026500070CFD_g, TRAES3BF026600020CFD_g, TRAES3BF026600040CFD_g, TRAES3BF029000050CFD_g, TRAES3BF029600010CFD_g, TRAES3BF030100010CFD_RG, TRAES3BF030100020CFD_RG, TRAES3BF030100080CFD_g, TRAES3BF030100120CFD_g, TRAES3BF030200020CFD_g, TRAES3BF030300010CFD_g, TRAES3BF030300040CFD_g,
TRAES3BF030300050CFD_g, TRAES3BF030400060CFD_g, TRAES3BF032500060CFD_g, TRAES3BF032700170CFD_g, TRAES3BF032900060CFD_g, TRAES3BF033900060CFD_g, TRAES3BF034000040CFD_g, TRAES3BF034200090CFD_g, TRAES3BF034600010CFD_g, TRAES3BF035200020CFD_g, TRAES3BF035200040CFD_g, TRAES3BF035200120CFD_g, TRAES3BF035300040CFD_g, TRAES3BF035300050CFD_g, TRAES3BF035300080CFD_g, TRAES3BF035700010CFD_g, TRAES3BF035700040CFD_g, TRAES3BF035800030CFD_g, TRAES3BF035900150CFD_g, TRAES3BF036000090CFD_g, TRAES3BF036000220CFD_g, TRAES3BF036000290CFD_g, TRAES3BF037500020CFD_g, TRAES3BF037500060CFD_g, TRAES3BF037700020CFD_g,
TRAES3BF037900020CFD_g, TRAES3BF039300020CFD_g, TRAES3BF039300220CFD_g, TRAES3BF039400050CFD_g, TRAES3BF039400090CFD_g, TRAES3BF039500150CFD_g, TRAES3BF039600040CFD_g, TRAES3BF039600050CFD_g, TRAES3BF039600060CFD_g, TRAES3BF039600070CFD_g, TRAES3BF039600080CFD_g, TRAES3BF039600170CFD_g, TRAES3BF039900010CFD_g, TRAES3BF041100040CFD_g, TRAES3BF041400030CFD_g, TRAES3BF042800050CFD_g, TRAES3BF043600010CFD_g, TRAES3BF044400020CFD_g, TRAES3BF044800010CFD_g, TRAES3BF045500040CFD_g, TRAES3BF045500100CFD_g, TRAES3BF045600090CFD_g, TRAES3BF045700060CFD_g, TRAES3BF045900030CFD_g, TRAES3BF048500020CFD_g,
TRAES3BF048500060CFD_g, TRAES3BF048800040CFD_g, TRAES3BF048900040CFD_g, TRAES3BF048900140CFD_g, TRAES3BF048900160CFD_g, TRAES3BF050800040CFD_g, TRAES3BF050800110CFD_g, TRAES3BF050800340CFD_g, TRAES3BF050900030CFD_g, TRAES3BF052300070CFD_g, TRAES3BF052300100CFD_g, TRAES3BF053100030CFD_g, TRAES3BF053100200CFD_g, TRAES3BF053100210CFD_g, TRAES3BF053800010CFD_g, TRAES3BF053900020CFD_g, TRAES3BF054200020CFD_g, TRAES3BF054300020CFD_g, TRAES3BF054400070CFD_g, TRAES3BF056900070CFD_g, TRAES3BF057600020CFD_g, TRAES3BF057900040CFD_g, TRAES3BF058100200CFD_g, TRAES3BF058900050CFD_g, TRAES3BF059600070CFD_g,
TRAES3BF059800010CFD_g, TRAES3BF060200030CFD_g, TRAES3BF060400120CFD_g, TRAES3BF060500030CFD_TG, TRAES3BF060500210CFD_g, TRAES3BF060500220CFD_g, TRAES3BF060500240CFD_g, TRAES3BF060500270CFD_g, TRAES3BF060600110CFD_g, TRAES3BF060600230CFD_g, TRAES3BF061500120CFD_g, TRAES3BF061700160CFD_g, TRAES3BF061800010CFD_NCG, TRAES3BF061900010CFD_g, TRAES3BF062200040CFD_g, TRAES3BF063200020CFD_g, TRAES3BF063200030CFD_g, TRAES3BF063200040CFD_g, TRAES3BF063400050CFD_g, TRAES3BF063600080CFD_g, TRAES3BF063600120CFD_g, TRAES3BF063700020CFD_g, TRAES3BF064500080CFD_g, TRAES3BF064700040CFD_g, TRAES3BF064800130CFD_g,
TRAES3BF064800150CFD_g, TRAES3BF064900010CFD_NCG, TRAES3BF064900020CFD_g, TRAES3BF064900020CFD_NCG, TRAES3BF064900030CFD_NCG, TRAES3BF065000010CFD_NCG, TRAES3BF065000020CFD_NCG, TRAES3BF065000030CFD_NCG, TRAES3BF065100010CFD_g, TRAES3BF065200010CFD_g, TRAES3BF065400130CFD_g, TRAES3BF065900010CFD_g, TRAES3BF066900040CFD_g, TRAES3BF066900090CFD_g, TRAES3BF066900100CFD_g, TRAES3BF067100040CFD_g, TRAES3BF067800020CFD_g, TRAES3BF067800190CFD_g, TRAES3BF068600070CFD_g, TRAES3BF068900040CFD_g, TRAES3BF069600300CFD_g, TRAES3BF069600340CFD_g, TRAES3BF070600010CFD_g, TRAES3BF070600060CFD_g, TRAES3BF070600070CFD_g,
TRAES3BF070700050CFD_g, TRAES3BF070900100CFD_g, TRAES3BF071300010CFD_g, TRAES3BF071400010CFD_g, TRAES3BF071500010CFD_g, TRAES3BF072300050CFD_g, TRAES3BF072300130CFD_g, TRAES3BF072300150CFD_g, TRAES3BF072400310CFD_g, TRAES3BF072800050CFD_g, TRAES3BF073300190CFD_g, TRAES3BF073500020CFD_g, TRAES3BF073600080CFD_g, TRAES3BF073800030CFD_g, TRAES3BF074200020CFD_g, TRAES3BF074300070CFD_g, TRAES3BF074300100CFD_g, TRAES3BF074300110CFD_g, TRAES3BF074400040CFD_g, TRAES3BF074900020CFD_g, TRAES3BF075100060CFD_g, TRAES3BF075200050CFD_g, TRAES3BF075800070CFD_g, TRAES3BF075800080CFD_g, TRAES3BF075800100CFD_g,
TRAES3BF076800010CFD_g, TRAES3BF076800060CFD_g, TRAES3BF077200050CFD_g, TRAES3BF077200060CFD_g, TRAES3BF077600050CFD_g, TRAES3BF077600070CFD_g, TRAES3BF077700040CFD_g, TRAES3BF078700080CFD_g, TRAES3BF078700170CFD_g, TRAES3BF078800050CFD_g, TRAES3BF079200040CFD_g, TRAES3BF079700030CFD_g, TRAES3BF080100060CFD_g, TRAES3BF080500050CFD_g, TRAES3BF081300020CFD_g, TRAES3BF082800090CFD_g, TRAES3BF082900020CFD_g, TRAES3BF083000010CFD_g, TRAES3BF083000260CFD_g, TRAES3BF086400010CFD_g, TRAES3BF086400040CFD_g, TRAES3BF086500050CFD_g, TRAES3BF088400010CFD_g, TRAES3BF089000060CFD_g, TRAES3BF089000140CFD_g,
TRAES3BF089300070CFD_g, TRAES3BF089300110CFD_g, TRAES3BF089300170CFD_g, TRAES3BF089500010CFD_TG, TRAES3BF090100140CFD_g, TRAES3BF090200020CFD_g, TRAES3BF091100120CFD_g, TRAES3BF091100130CFD_g, TRAES3BF091200010CFD_g, TRAES3BF093300040CFD_g, TRAES3BF093600210CFD_g, TRAES3BF093700030CFD_g, TRAES3BF094100040CFD_g, TRAES3BF096800090CFD_g, TRAES3BF097900010CFD_g, TRAES3BF098400040CFD_g, TRAES3BF099600100CFD_g, TRAES3BF099600160CFD_g, TRAES3BF099600190CFD_g, TRAES3BF100600040CFD_g, TRAES3BF101200010CFD_g, TRAES3BF101300010CFD_g, TRAES3BF101600020CFD_g, TRAES3BF102200030CFD_g, TRAES3BF102200080CFD_g,
TRAES3BF105700020CFD_g, TRAES3BF105800050CFD_g, TRAES3BF105800080CFD_g, TRAES3BF105900030CFD_g, TRAES3BF106300010CFD_g, TRAES3BF106700050CFD_g, TRAES3BF108300030CFD_g, TRAES3BF108400010CFD_g, TRAES3BF108400050CFD_g, TRAES3BF109300020CFD_g, TRAES3BF110000050CFD_g, TRAES3BF110200050CFD_g, TRAES3BF110300040CFD_g, TRAES3BF110300060CFD_g, TRAES3BF110300120CFD_g, TRAES3BF110700070CFD_g, TRAES3BF110900010CFD_g, TRAES3BF111400010CFD_TG, TRAES3BF111600040CFD_g, TRAES3BF111700180CFD_g, TRAES3BF112700010CFD_g, TRAES3BF112700020CFD_g, TRAES3BF112800040CFD_g, TRAES3BF113100030CFD_g, TRAES3BF113100040CFD_g,
TRAES3BF113200040CFD_g, TRAES3BF113200050CFD_g, TRAES3BF113300040CFD_g, TRAES3BF113300130CFD_g, TRAES3BF113400060CFD_g, TRAES3BF113400180CFD_g, TRAES3BF113500020CFD_g, TRAES3BF113500030CFD_g, TRAES3BF114600090CFD_g, TRAES3BF114600210CFD_g, TRAES3BF117500060CFD_g, TRAES3BF117500150CFD_g, TRAES3BF117700020CFD_g, TRAES3BF120700040CFD_g, TRAES3BF128500160CFD_g, TRAES3BF128500180CFD_g, TRAES3BF132300010CFD_g, TRAES3BF135100040CFD_g, TRAES3BF135900020CFD_g, TRAES3BF136000020CFD_g, TRAES3BF136100030CFD_g, TRAES3BF136400050CFD_g, TRAES3BF139100060CFD_g, TRAES3BF140800020CFD_g, TRAES3BF142600030CFD_g,
TRAES3BF143600010CFD_g, TRAES3BF151600030CFD_g, TRAES3BF156400010CFD_g, TRAES3BF156400030CFD_g, TRAES3BF156400050CFD_g, TRAES3BF157000040CFD_g, TRAES3BF158100020CFD_g, TRAES3BF164000010CFD_g, TRAES3BF164100030CFD_g, TRAES3BF167600020CFD_g, TRAES3BF168100020CFD_g, TRAES3BF168100030CFD_g, TRAES3BF168400030CFD_g, TRAES3BF168400060CFD_g, TRAES3BF168400160CFD_g, TRAES3BF168400190CFD_g, TRAES3BF168400280CFD_g, TRAES3BF168900080CFD_g, TRAES3BF171500010CFD_g, TRAES3BF171700210CFD_g, TRAES3BF172200030CFD_g, TRAES3BF172200050CFD_g, TRAES3BF173800010CFD_g, TRAES3BF175400020CFD_g, TRAES3BF179600030CFD_g,
TRAES3BF184800010CFD_g, TRAES3BF253700030CFD_g, TRAES3BF261600050CFD_g, TRAES3BF265200020CFD_g, TRAES3BF265800070CFD_g, TRAES3BF266400030CFD_g, TRAES3BF267600030CFD_g, TRAES3BF270500120CFD_g, TRAES3BF272400010CFD_g, TRAES3BF272500010CFD_g, TRAES3BF272900010CFD_g, TRAES3BF272900030CFD_g, TRAES3BF272900080CFD_g, TRAES3BF273300070CFD_g, TRAES3BF273700010CFD_g, TRAES3BF273800010CFD_g, TRAES3BF274500040CFD_g, TRAES3BF278100060CFD_g, TRAES3BF278100100CFD_g, TRAES3BF279000110CFD_g, TRAES3BF279000160CFD_g, TRAES3BF279000200CFD_g, TRAES3BF279600060CFD_g, TRAES3BF280800020CFD_g, Traes_1AL_00E8CE811,
Traes_1AL_053F6B12B, Traes_1AL_07B3AC9EA, Traes_1AL_0815BD32E, Traes_1AL_0BDE975B6, Traes_1AL_0D6ADE0A3, Traes_1AL_121D2D3FE, Traes_1AL_12AB75BE0, Traes_1AL_148233785, Traes_1AL_14F111CBD, Traes_1AL_14F65F66D, Traes_1AL_154EB9FF5, Traes_1AL_1F3A0CD1F, Traes_1AL_1F5CAC04A, Traes_1AL_1F70A2C8B, Traes_1AL_20EB88BED, Traes_1AL_2428A86D0, Traes_1AL_258E7F2A3, Traes_1AL_2858B56A7, Traes_1AL_2D05BFB1A, Traes_1AL_2E41C3E56, Traes_1AL_309623B48, Traes_1AL_324C5C146, Traes_1AL_33B8C72D0, Traes_1AL_33C926BB4, Traes_1AL_36E53D1C5,
Traes_1AL_3CD7517DD, Traes_1AL_3DA7CD721, Traes_1AL_3ED020D52, Traes_1AL_40D1E0954, Traes_1AL_4131B46AD, Traes_1AL_4354DDEED, Traes_1AL_4575D8E0B, Traes_1AL_4917BA235, Traes_1AL_4B7B12D12, Traes_1AL_4B89B33E3, Traes_1AL_4F0745006, Traes_1AL_4FB613BF5, Traes_1AL_512775DAB, Traes_1AL_52FE5D716, Traes_1AL_531221678, Traes_1AL_555FF49BE, Traes_1AL_57FB6CFB0, Traes_1AL_59B2CD6CB, Traes_1AL_5A3B317C0, Traes_1AL_5BB01542E, Traes_1AL_610CBEE3F, Traes_1AL_6302293E4, Traes_1AL_6456AAD54, Traes_1AL_6562D5327, Traes_1AL_6649489FF,
Traes_1AL_66AC2A55A, Traes_1AL_6C6E11E9B, Traes_1AL_6EE1EF2C1, Traes_1AL_700A1460A, Traes_1AL_70ED29A7F, Traes_1AL_72B74D033, Traes_1AL_748342A5A, Traes_1AL_789B53D8F, Traes_1AL_78A731902, Traes_1AL_78C321968, Traes_1AL_7D2EF644A, Traes_1AL_7DE510AA8, Traes_1AL_7E3623F89, Traes_1AL_8446A8622, Traes_1AL_8553A6B56, Traes_1AL_8C0966B88, Traes_1AL_948EDA450, Traes_1AL_99894054C, Traes_1AL_99C0FB6F6, Traes_1AL_9C4533AF7, Traes_1AL_A1EA76E83, Traes_1AL_A27146E34, Traes_1AL_A40F132D6, Traes_1AL_A5860C535, Traes_1AL_A913DB4CA,
Traes_1AL_AA3DBA307, Traes_1AL_AB1CDEE3A, Traes_1AL_AB7EA7570, Traes_1AL_AC6219D99, Traes_1AL_AD351F492, Traes_1AL_B17E6CD28, Traes_1AL_B64E75138, Traes_1AL_B8B0A092C, Traes_1AL_B9E38B45F, Traes_1AL_BCD7C5B8B, Traes_1AL_BF8F944293, Traes_1AL_C22E4F573, Traes_1AL_C4C5018EC, Traes_1AL_C9FA47CAC, Traes_1AL_CA17722B6, Traes_1AL_CDCC94D25, Traes_1AL_D125112E6, Traes_1AL_D20F00184, Traes_1AL_D2149E58B, Traes_1AL_D74509506, Traes_1AL_D76D0163A, Traes_1AL_DEFECD430, Traes_1AL_DF9E38C1D, Traes_1AL_EBDF59DA7, Traes_1AL_ECC306E9A,
Traes_1AL_ED2F30785, Traes_1AL_EF033A35F, Traes_1AL_F0648088C, Traes_1AL_F332F7EAD, Traes_1AL_F45F9224C, Traes_1AL_F531B8796, Traes_1AL_FA40F0347, Traes_1AL_FB35B3FDC, Traes_1AL_FBC19432E, Traes_1AL_FBEE851D3, Traes_1AL_FEC7F80A2, Traes_1AL_FF1C5B0DA, Traes_1AS_0020BE1A4, Traes_1AS_049D894AF, Traes_1AS_053E28BF1, Traes_1AS_0626B3352, Traes_1AS_0B9295A68, Traes_1AS_0F7CF1F34, Traes_1AS_10A0B5BBF, Traes_1AS_148233785, Traes_1AS_15ED6DE1F, Traes_1AS_18592F18F, Traes_1AS_1F23EB0E1, Traes_1AS_206F286D6, Traes_1AS_2814AC9A2,
Traes_1AS_295F9FA6C, Traes_1AS_297BF7895, Traes_1AS_2B0A91F0A, Traes_1AS_2EEC93AB3, Traes_1AS_35E2ECF57, Traes_1AS_3CA8D36FB, Traes_1AS_408332830, Traes_1AS_4083328301, Traes_1AS_50A9571C3, Traes_1AS_60738505C, Traes_1AS_63EFE56B4, Traes_1AS_64B6C30861, Traes_1AS_67AB92E39, Traes_1AS_759E79BBE, Traes_1AS_84F5E9C0E, Traes_1AS_8732FC56C, Traes_1AS_8EBE61184, Traes_1AS_94AC40BF8, Traes_1AS_9623EDCAC, Traes_1AS_971BBFBD4, Traes_1AS_9EB5D8230, Traes_1AS_9EC8AB796, Traes_1AS_A5AB5FDDC, Traes_1AS_A65558828, Traes_1AS_A7B4681A7,
Traes_1AS_A90D2DDB2, Traes_1AS_A9C7F5BED, Traes_1AS_ABA784C7C, Traes_1AS_AD9B92506, Traes_1AS_B06466383, Traes_1AS_B3DDADFFA, Traes_1AS_B85311A20, Traes_1AS_B92B608A8, Traes_1AS_B9D8170A7, Traes_1AS_BA86074B6, Traes_1AS_BC63C7840, Traes_1AS_BDECE97A5, Traes_1AS_C13D5234F, Traes_1AS_C1574E3E3, Traes_1AS_C4ED9BEE6, Traes_1AS_C5F7A1A51, Traes_1AS_CB0026A47, Traes_1AS_CBAA16B27, Traes_1AS_D719888D92, Traes_1AS_D8F8B98A9, Traes_1AS_DD43CEBFC, Traes_1AS_E238B2058, Traes_1AS_E49A9F9CD, Traes_1AS_E4D40BE0A, Traes_1AS_E5B39D122,
Traes_1AS_E6F253266, Traes_1AS_E83292840, Traes_1AS_E96564FA9, Traes_1AS_EAC96C4AF, Traes_1AS_F798C735B, Traes_1AS_FC7D92A3D, Traes_1AS_FE6B5FF6E, Traes_1AS_FE8E85528, Traes_1BL_0269D9329, Traes_1BL_02E3C19EE, Traes_1BL_035116505, Traes_1BL_040BAEAF4, Traes_1BL_054EDFEB2, Traes_1BL_058CD5BF0, Traes_1BL_083BD03C9, Traes_1BL_0969418E1, Traes_1BL_0D8FFB3C2, Traes_1BL_0EB0C09BD, Traes_1BL_0EE51E57F, Traes_1BL_148233785, Traes_1BL_155A55F7F, Traes_1BL_17FB1541B, Traes_1BL_1890A4983, Traes_1BL_1DC733937, Traes_1BL_2808D034C,
Traes_1BL_2DC0CFB87, Traes_1BL_2E0764E2E, Traes_1BL_30CF86D20, Traes_1BL_33D479058, Traes_1BL_34181088A, Traes_1BL_37FC4C2ED, Traes_1BL_38A441199, Traes_1BL_395B80CDB, Traes_1BL_39AE9ED1C, Traes_1BL_3DC62DA27, Traes_1BL_3E132CE65, Traes_1BL_3EEA722DF, Traes_1BL_40410CA71, Traes_1BL_42169B3EE, Traes_1BL_4464BF8AE, Traes_1BL_47E8E023F, Traes_1BL_4A6D65FC1, Traes_1BL_544818CB6, Traes_1BL_553D7A793, Traes_1BL_55E8EF551, Traes_1BL_5AD1617A8, Traes_1BL_5CE6A3954, Traes_1BL_5E492444E, Traes_1BL_601EBA1BC, Traes_1BL_62638D67D,
Traes_1BL_6B9E617F7, Traes_1BL_763919FAC, Traes_1BL_763B57D2D, Traes_1BL_77412C06B, Traes_1BL_776065CC4, Traes_1BL_77B1D9FCE, Traes_1BL_795782083, Traes_1BL_7B1831D79, Traes_1BL_7EC414FDE, Traes_1BL_7ED3D32CF, Traes_1BL_7FFD602EC, Traes_1BL_80C58FB23, Traes_1BL_81B6B493C, Traes_1BL_82052052C, Traes_1BL_8342F9575, Traes_1BL_83B495A4A, Traes_1BL_83EB4F4FA, Traes_1BL_8664C4850, Traes_1BL_869ED1456, Traes_1BL_88065F59A, Traes_1BL_8900A54F7, Traes_1BL_8B2B1E703, Traes_1BL_8B5A1C462, Traes_1BL_8D02A851A, Traes_1BL_8E4911A3C
